Biotin biosynthesis in Hyaloperonospora arabidopsidis Emoy2

Class: Cofactor biosynthesis. Proteins placed by automatic annotation (unreviewed entries).

Other members. Genes: HpaG802330 (M4B7S8), HpaG805943 (M4BHR7)
